Pathway: Inositol phosphate metabolism - Bacillus kandeliae
KEGG pathway bkn00562
Organism: Bacillus kandeliae (Prokaryotes > Bacteria > Bacilli > Bacillus)
Projected from a reference pathway through KEGG orthologs, so not all of it need apply to this organism.
Only part of this genome's gene assignments is listed here.
Class: Metabolism > Carbohydrate metabolism

Reactions:
Glycerone phosphate => D-Glyceraldehyde 3-phosphate. D-Glyceraldehyde 3-phosphate <=> Glycerone phosphate (R01015, EC 5.3.1.1). Catalysed by triosephosphate isomerase (TIM): tpiA (WDJ61_15785).
